A KEGG organism pathway
Organism: Methylobacterium currus (Prokaryotes > Bacteria > Alphaproteobacteria > Methylobacterium)
Genes are placed on KEGG's reference pathway by orthology. The organism may not use every step.

Genes:
  DA075_31805: 5-formyltetrahydrofolate cyclo-ligase [K01934; EC 6.3.3.2]
  DA075_17765: dihydrofolate reductase [K00287; EC 1.5.1.3]
  DA075_00460: serine hydroxymethyltransferase [K00600; EC 2.1.2.1]
  glyA (DA075_15275): serine hydroxymethyltransferase [K00600; EC 2.1.2.1]
  DA075_06565: thymidylate synthase [K00560; EC 2.1.1.45]
  DA075_17770: thymidylate synthase [K00560; EC 2.1.1.45]
  DA075_25910: methionine synthase [K00548; EC 2.1.1.13]

This pathway is Folate transport and metabolism - Methylobacterium currus.
KEGG pathway mee04981
Class: Organismal Systems > Digestive system
